EMBL GEMs Pseudonocardia thermophila DSM 43832: Citric Acid Cycle
Organism: Pseudonocardia thermophila DSM 43832
10 reactions and 16 genes.
The model file names no subsystems; reactions are grouped by the subsystem or pathway that their identifiers have in BiGG, VMH, KEGG or MetaCyc, so a group may be only a fragment of its pathway.

1. Oxoglutarate dehydrogenase (dihydrolipoamide S-succinyltransferase) (AKGDb), EC 2.3.1.61
   CoA + S Succinyldihydrolipoamide → Succinyl-CoA + Dihydrolipoamide  (cytosol)
   Genes: WP_073456118.1

2. Succinyl-CoA synthetase (ADP-forming) (SUCOAS), EC 6.2.1.5
   ATP + CoA + Succinate ⇌ ADP + Phosphate + Succinyl-CoA  (cytosol)
   Genes: WP_073460183.1 and WP_073460184.1

3. Fumarase (FUM), EC 4.2.1.2
   Fumarate + H2O ⇌ L-Malate  (cytosol)
   Genes: WP_073458427.1 or WP_084754559.1

4. Malate dehydrogenase (MDH), EC 1.1.1.37
   L-Malate + NAD+ ⇌ H+ + NADH + Oxaloacetate  (cytosol)
   Genes: WP_073458126.1 or WP_073459562.1 or WP_084754870.1 or WP_084755911.1

5. Citrate synthase (CS), EC 2.3.3.3
   Acetyl-CoA + H2O + Oxaloacetate → Citrate + CoA + H+  (cytosol)
   Genes: WP_073459448.1 or WP_073459453.1

6. Aconitase (ACONT), EC 4.2.1.3
   Citrate ⇌ Isocitrate  (cytosol)
   Genes: WP_073454957.1

7. Isocitrate dehydrogenase (NADP) (ICDHyr), EC 1.1.1.42
   Isocitrate + NADP+ ⇌ 2-Oxoglutarate + CO2 + NADPH  (cytosol)
   Genes: WP_073460206.1

8. 2 oxoglutarate decarboxylase (OXGDC), EC 4.1.1.71
   2-Oxoglutarate + H+ → CO2 + Succinic semialdehyde  (cytosol)
   Genes: WP_073455234.1

9. Citrate lyase (CITL), EC 4.1.3.6
   Citrate → Acetate + Oxaloacetate  (cytosol)
   Genes: WP_073456784.1

10. Succinate dehydrogenase (SUCD1), EC 1.3.5.1
   FADH2 + Fumarate → FAD + Succinate  (cytosol)
   Genes: WP_084755899.1